A KEGG organism pathway
Organism: Faecalibacillus intestinalis (Prokaryotes > Bacteria > other Bacillota > Faecalibacillus)
The steps and any description are KEGG's general ones. This genome's genes are matched to them by orthology.

## Reactions
* L-Tyrosine => L-Tyrosyl-tRNA(Tyr). ATP + L-Tyrosine + tRNA(Tyr) <=> AMP + Diphosphate + L-Tyrosyl-tRNA(Tyr) (R02918, EC 6.1.1.1). Catalysed by tyrosyl-tRNA synthetase: tyrS (Fi14EGH31_16070).
* L-Alanine => L-Alanyl-tRNA. ATP + L-Alanine + tRNA(Ala) <=> AMP + Diphosphate + L-Alanyl-tRNA (R03038, EC 6.1.1.7). Catalysed by alanyl-tRNA synthetase: Fi14EGH31_05610, alaS (Fi14EGH31_11930).
* L-Arginine => L-Arginyl-tRNA(Arg). ATP + L-Arginine + tRNA(Arg) <=> AMP + Diphosphate + L-Arginyl-tRNA(Arg) (R03646, EC 6.1.1.19). Catalysed by arginyl-tRNA synthetase: argS (Fi14EGH31_02660).
* L-Asparagine => L-Asparaginyl-tRNA(Asn). ATP + L-Asparagine + tRNA(Asn) <=> AMP + Diphosphate + L-Asparaginyl-tRNA(Asn) (R03648, EC 6.1.1.22). Catalysed by asparaginyl-tRNA synthetase: asnS (Fi14EGH31_17060).
* L-Cysteine => L-Cysteinyl-tRNA(Cys). ATP + L-Cysteine + tRNA(Cys) <=> AMP + Diphosphate + L-Cysteinyl-tRNA(Cys) (R03650, EC 6.1.1.16). Catalysed by cysteinyl-tRNA synthetase: cysS (Fi14EGH31_24950).
* L-Glutamate => L-Glutamyl-tRNA(Gln). ATP + L-Glutamate + tRNA(Gln) <=> AMP + Diphosphate + L-Glutamyl-tRNA(Gln) (R03651, EC 6.1.1.24). Catalysed by nondiscriminating glutamyl-tRNA synthetase: gltX (Fi14EGH31_24810).
* L-Glutamine => Glutaminyl-tRNA. ATP + L-Glutamine + tRNA(Gln) <=> AMP + Diphosphate + Glutaminyl-tRNA (R03652, EC 6.1.1.18). Catalysed by glutaminyl-tRNA synthetase: glnS (Fi14EGH31_24830).
* Glycine => Glycyl-tRNA(Gly). ATP + Glycine + tRNA(Gly) <=> AMP + Diphosphate + Glycyl-tRNA(Gly) (R03654, EC 6.1.1.14). Catalysed by glycyl-tRNA synthetase: glyQS (Fi14EGH31_08980).
* L-Histidine => L-Histidyl-tRNA(His). ATP + L-Histidine + tRNA(His) <=> AMP + Diphosphate + L-Histidyl-tRNA(His) (R03655, EC 6.1.1.21). Catalysed by histidyl-tRNA synthetase: hisS (Fi14EGH31_16150).
* L-Isoleucine => L-Isoleucyl-tRNA(Ile). ATP + L-Isoleucine + tRNA(Ile) <=> AMP + Diphosphate + L-Isoleucyl-tRNA(Ile) (R03656, EC 6.1.1.5). Catalysed by isoleucyl-tRNA synthetase: ileS1 (Fi14EGH31_21270).
* L-Leucine => L-Leucyl-tRNA. ATP + L-Leucine + tRNA(Leu) <=> AMP + Diphosphate + L-Leucyl-tRNA (R03657, EC 6.1.1.4). Catalysed by leucyl-tRNA synthetase: leuS (Fi14EGH31_10790).
* L-Lysine => L-Lysyl-tRNA. ATP + L-Lysine + tRNA(Lys) <=> AMP + Diphosphate + L-Lysyl-tRNA (R03658, EC 6.1.1.6). Catalysed by lysyl-tRNA synthetase, class II: lysS (Fi14EGH31_01310).
* L-Methionine => L-Methionyl-tRNA. ATP + L-Methionine + tRNA(Met) <=> AMP + Diphosphate + L-Methionyl-tRNA (R03659, EC 6.1.1.10). Catalysed by methionyl-tRNA synthetase: metG (Fi14EGH31_00190).
* L-Methionyl-tRNA + 10-Formyltetrahydrofolate <=> Tetrahydrofolate + N-Formylmethionyl-tRNA (R03940, EC 2.1.2.9). Catalysed by methionyl-tRNA formyltransferase: fmt (Fi14EGH31_17690).
* L-Phenylalanine => L-Phenylalanyl-tRNA(Phe). ATP + L-Phenylalanine + tRNA(Phe) <=> AMP + Diphosphate + L-Phenylalanyl-tRNA(Phe) (R03660, EC 6.1.1.20). Catalysed by phenylalanyl-tRNA synthetase alpha chain: pheS (Fi14EGH31_07170); phenylalanyl-tRNA synthetase beta chain: pheT (Fi14EGH31_07180).
* L-Proline => L-Prolyl-tRNA(Pro). ATP + L-Proline + tRNA(Pro) <=> AMP + Diphosphate + L-Prolyl-tRNA(Pro) (R03661, EC 6.1.1.15). Catalysed by prolyl-tRNA synthetase: proS2 (Fi14EGH31_07830).
* L-Serine => L-Seryl-tRNA(Ser). ATP + L-Serine + tRNA(Ser) <=> AMP + Diphosphate + L-Seryl-tRNA(Ser) (R03662, EC 6.1.1.11). Catalysed by seryl-tRNA synthetase: serS (Fi14EGH31_00080).
* L-Threonine => L-Threonyl-tRNA(Thr). ATP + L-Threonine + tRNA(Thr) <=> AMP + Diphosphate + L-Threonyl-tRNA(Thr) (R03663, EC 6.1.1.3). Catalysed by threonyl-tRNA synthetase: thrS (Fi14EGH31_07280).
* L-Tryptophan => L-Tryptophanyl-tRNA(Trp). ATP + L-Tryptophan + tRNA(Trp) <=> AMP + Diphosphate + L-Tryptophanyl-tRNA(Trp) (R03664, EC 6.1.1.2). Catalysed by tryptophanyl-tRNA synthetase: trpS (Fi14EGH31_05330).
* L-Valine => L-Valyl-tRNA(Val). ATP + L-Valine + tRNA(Val) <=> AMP + Diphosphate + L-Valyl-tRNA(Val) (R03665, EC 6.1.1.9). Catalysed by valyl-tRNA synthetase: valS (Fi14EGH31_08440).
* L-Aspartate => L-Aspartyl-tRNA(Asp). tRNA(Asp) + L-Aspartate + ATP <=> L-Aspartyl-tRNA(Asp) + Diphosphate + AMP (R05577, EC 6.1.1.12). Catalysed by aspartyl-tRNA synthetase: aspS (Fi14EGH31_16140).
* L-Glutamate => L-Glutamyl-tRNA(Glu). tRNA(Glu) + L-Glutamate + ATP <=> L-Glutamyl-tRNA(Glu) + Diphosphate + AMP (R05578, EC 6.1.1.24). Catalysed by nondiscriminating glutamyl-tRNA synthetase: gltX.
* L-Serine => L-Seryl-tRNA(Sec). ATP + L-Serine + tRNA(Sec) <=> AMP + Diphosphate + L-Seryl-tRNA(Sec) (R08218, EC 6.1.1.11). Catalysed by seryl-tRNA synthetase: serS.

## Other genes on the map
* Fi14EGH31_t00030: tRNA-Ala [K14218]
* Fi14EGH31_t00230: tRNA-Ala [K14218]
* Fi14EGH31_t00360: tRNA-Ala [K14218]
* Fi14EGH31_t00580: tRNA-Ala [K14218]
* Fi14EGH31_t00210: tRNA-Arg [K14219]
* Fi14EGH31_t00390: tRNA-Arg [K14219]
* Fi14EGH31_t00400: tRNA-Arg [K14219]
* Fi14EGH31_t00410: tRNA-Arg [K14219]
* Fi14EGH31_t00600: tRNA-Arg [K14219]
* Fi14EGH31_t00660: tRNA-Arg [K14219]
* Fi14EGH31_t00040: tRNA-Asn [K14220]
* Fi14EGH31_t00180: tRNA-Asn [K14220]
* Fi14EGH31_t00250: tRNA-Asp [K14221]
* Fi14EGH31_t00270: tRNA-Asp [K14221]
* Fi14EGH31_t00320: tRNA-Asp [K14221]
* Fi14EGH31_t00510: tRNA-Asp [K14221]
* Fi14EGH31_t00530: tRNA-Asp [K14221]
* Fi14EGH31_t00200: tRNA-Cys [K14222]
* Fi14EGH31_t00620: tRNA-Cys [K14222]
* Fi14EGH31_t00130: tRNA-Gln [K14223]
* Fi14EGH31_t00450: tRNA-Gln [K14223]
* Fi14EGH31_t00050: tRNA-Glu [K14224]
* Fi14EGH31_t00190: tRNA-Glu [K14224]
* Fi14EGH31_t00160: tRNA-Gly [K14225]
* Fi14EGH31_t00170: tRNA-Gly [K14225]
* Fi14EGH31_t00300: tRNA-Gly [K14225]
* Fi14EGH31_t00480: tRNA-Gly [K14225]
* Fi14EGH31_t00630: tRNA-His [K14226]
* Fi14EGH31_t00640: tRNA-His [K14226]
* Fi14EGH31_t00010: tRNA-Ile [K14227]
* Fi14EGH31_t00020: tRNA-Ile [K14227]
* Fi14EGH31_t00090: tRNA-Leu [K14228]
* Fi14EGH31_t00150: tRNA-Leu [K14228]
* Fi14EGH31_t00290: tRNA-Leu [K14228]
* Fi14EGH31_t00470: tRNA-Leu [K14228]
* Fi14EGH31_t00610: tRNA-Leu [K14228]
* Fi14EGH31_t00650: tRNA-Leu [K14228]
* Fi14EGH31_t00080: tRNA-Lys [K14229]
* Fi14EGH31_t00140: tRNA-Lys [K14229]
* Fi14EGH31_t00460: tRNA-Lys [K14229]
* Fi14EGH31_t00490: tRNA-Lys [K14229]
* Fi14EGH31_t00330: tRNA-Met [K14230]
* Fi14EGH31_t00350: tRNA-Met [K14230]
* Fi14EGH31_t00540: tRNA-Met [K14230]
* Fi14EGH31_t00560: tRNA-Met [K14230]
* Fi14EGH31_t00570: tRNA-Met [K14230]
* Fi14EGH31_t00260: tRNA-Phe [K14231]
* Fi14EGH31_t00310: tRNA-Phe [K14231]
* Fi14EGH31_t00520: tRNA-Phe [K14231]
* Fi14EGH31_t00220: tRNA-Pro [K14232]
* Fi14EGH31_t00370: tRNA-Pro [K14232]
* Fi14EGH31_t00590: tRNA-Pro [K14232]
* Fi14EGH31_t00240: tRNA-Ser [K14233]
* Fi14EGH31_t00340: tRNA-Ser [K14233]
* Fi14EGH31_t00500: tRNA-Ser [K14233]
* Fi14EGH31_t00550: tRNA-Ser [K14233]
* Fi14EGH31_t00070: tRNA-Thr [K14234]
* Fi14EGH31_t00110: tRNA-Thr [K14234]
* Fi14EGH31_t00280: tRNA-Thr [K14234]
* Fi14EGH31_t00430: tRNA-Thr [K14234]
* Fi14EGH31_t00380: tRNA-Trp [K14235]
* Fi14EGH31_t00120: tRNA-Tyr [K14236]
* Fi14EGH31_t00440: tRNA-Tyr [K14236]
* Fi14EGH31_t00060: tRNA-Val [K14237]
* Fi14EGH31_t00100: tRNA-Val [K14237]
* Fi14EGH31_t00420: tRNA-Val [K14237]

This pathway is Aminoacyl-tRNA biosynthesis - Faecalibacillus intestinalis.
KEGG pathway fit00970
Class: Genetic Information Processing > Translation
